Vitamin B6 metabolism - Thiohalobacter sp. COW1
KEGG pathway thic00750
Organism: Thiohalobacter sp. COW1 (Prokaryotes > Bacteria > other Gammaproteobacteria > Thiohalobacter)
The steps and any description are KEGG's general ones. This genome's genes are matched to them by orthology.
Only part of this genome's gene assignments is listed here.
Class: Metabolism > Metabolism of cofactors and vitamins

[Pyridoxal phosphate biosynthesis, erythrose-4P => pyridoxal-P (module M00124, partly present)]
1) D-Erythrose 4-phosphate <=> 4-Phospho-D-erythronate. Reaction R01825.
2) 4-Phospho-D-erythronate <=> 2-Oxo-3-hydroxy-4-phosphobutanoate. Reaction R04210.
3) 2-Oxo-3-hydroxy-4-phosphobutanoate <=> O-Phospho-4-hydroxy-L-threonine. O-Phospho-4-hydroxy-L-threonine + 2-Oxoglutarate <=> 2-Oxo-3-hydroxy-4-phosphobutanoate + L-Glutamate (R05085, EC 2.6.1.52). Catalysed by phosphoserine aminotransferase: serC (TspCOW1_04570).
4) O-Phospho-4-hydroxy-L-threonine => 2-Amino-3-oxo-4-phosphonooxybutyrate. O-Phospho-4-hydroxy-L-threonine + NAD+ <=> 2-Amino-3-oxo-4-phosphonooxybutyrate + NADH + H+ (R05681, EC 1.1.1.262). Catalysed by 4-hydroxythreonine-4-phosphate dehydrogenase: pdxA1 (TspCOW1_29140).
5) 2-Amino-3-oxo-4-phosphonooxybutyrate => 3-Amino-2-oxopropyl phosphate. 2-Amino-3-oxo-4-phosphonooxybutyrate <=> 3-Amino-2-oxopropyl phosphate + CO2 (R07406, EC 1.1.1.262). Catalysed by 4-hydroxythreonine-4-phosphate dehydrogenase: pdxA1.
6) 3-Amino-2-oxopropyl phosphate => Pyridoxine phosphate. 3-Amino-2-oxopropyl phosphate + 1-Deoxy-D-xylulose 5-phosphate <=> Pyridoxine phosphate + Orthophosphate + 2 H2O (R05838, EC 2.6.99.2). Catalysed by pyridoxine 5-phosphate synthase: pdxJ (TspCOW1_15890).
7) Pyridoxine phosphate => Pyridoxal phosphate. Reaction R00278.

[Further reactions]
- D-Ribose 5-phosphate + D-Glyceraldehyde 3-phosphate + L-Glutamine => Pyridoxal phosphate. D-Ribose 5-phosphate + D-Glyceraldehyde 3-phosphate + L-Glutamine <=> Pyridoxal phosphate + L-Glutamate + 3 H2O + Orthophosphate (R10089, EC 4.3.3.6). Catalysed by pyridoxal 5'-phosphate synthase pdxS subunit: pdxS (TspCOW1_22500); pyridoxal 5'-phosphate synthase pdxT subunit: pdxT (TspCOW1_22510).
- O-Phospho-4-hydroxy-L-threonine => 4-Hydroxy-L-threonine. O-Phospho-4-hydroxy-L-threonine + H2O <=> 4-Hydroxy-L-threonine + Orthophosphate (R05086, EC 4.2.3.1). Catalysed by threonine synthase: thrC (TspCOW1_06210).

[Modules complete in this genome]
- Pyridoxal phosphate biosynthesis, R5P + glyceraldehyde-3P + glutamine => pyridoxal-P (M00916)
